MapMan bin: Protein homeostasis > proteolysis > metallopeptidase activities > carboxypeptidase activities > M14-class carboxypeptidase
Species: Durio zibethinus
Database: MapMan bin assignment (PLAZA 5.0)
Identifier: 19.4.5.7.1
Parent bin: Protein homeostasis > proteolysis > metallopeptidase activities > carboxypeptidase activities

Genes assigned to this bin (3):
- Duzib116G0840
- Duzib041G0467
- Duzib093G0577
